Secondary metabolism > terpenoids > carotenoid biosynthesis > carotenes > zeta-carotene desaturase (ZDS)
Oryza brachyantha, MapMan bin assignment (PLAZA 5.0)

Identifier: 9.1.6.1.4
Parent bin: Secondary metabolism > terpenoids > carotenoid biosynthesis > carotenes

Genes assigned to this bin (1):
- OB07G15070
